UMP biosynthesis via de novo pathway in Kordia periserrulae

Class: Pyrimidine metabolism. Proteins placed by automatic annotation (unreviewed entries).

Sub-pathway: (S)-dihydroorotate from bicarbonate
Step 1 of 3: carbamoyl-phosphate synthase (glutamine-hydrolyzing) (EC 6.3.5.5); glutaminase (EC 3.5.1.2). Genes: carA (C8N46_105156, A0A2T6BY57)
  hydrogencarbonate + L-glutamine + 2 ATP + H2O = carbamoyl phosphate + L-glutamate + 2 ADP + phosphate + 2 H(+) [RHEA:18633]
  L-glutamine + H2O = L-glutamate + NH4(+) [RHEA:15889]
Step 2 of 3: aspartate carbamoyltransferase (EC 2.1.3.2). Genes: pyrB (C8N46_10292, A0A2T6C2Y9)
  carbamoyl phosphate + L-aspartate = N-carbamoyl-L-aspartate + phosphate + H(+) [RHEA:20013]

Sub-pathway: orotate from (S)-dihydroorotate (quinone route)
Step 1 of 1: dihydroorotate dehydrogenase (quinone) (EC 1.3.5.2). Genes: pyrD (C8N46_102404, A0A2T6C3Z0)
  (S)-dihydroorotate + a quinone = orotate + a quinol [RHEA:30187]

Sub-pathway: UMP from orotate
Step 1 of 2: orotate phosphoribosyltransferase (EC 2.4.2.10). Genes: pyrE (C8N46_10173, A0A2T6C5A8)
  orotidine 5'-phosphate + diphosphate = orotate + 5-phospho-alpha-D-ribose 1-diphosphate [RHEA:10380]
Step 2 of 2: orotidine-5'-phosphate decarboxylase (EC 4.1.1.23). Genes: pyrF (C8N46_10991, A0A2T6BTV4)
  orotidine 5'-phosphate + H(+) = UMP + CO2 [RHEA:11596]
